Organism: Arabidopsis halleri
Source: PlantRegMap
Method: promoter scan with the factor's binding motif, no further support

Genes with the motif in their promoter (1382):
Araha.0650s0010, Araha.16488s0016, Araha.53162s0001, Araha.35708s0001, Araha.12210s0012, Araha.69865s0002, Araha.27544s0006, Araha.30828s0006, Araha.3550s0004, Araha.14319s0004, Araha.6970s0007, Araha.20926s0002, Araha.5366s0014, Araha.4168s0007, Araha.24701s0001, Araha.25962s0001, Araha.55507s0003, Araha.3916s0006, Araha.4200s0005, Araha.6249s0006, Araha.10230s0012, Araha.5597s0005, Araha.4747s0015, Araha.0765s0004, Araha.2022s0003,
Araha.14605s0001, Araha.3842s0004, Araha.10283s0005, Araha.33979s0001, Araha.17461s0004, Araha.14374s0004, Araha.4940s0003, Araha.13696s0011, Araha.23511s0001, Araha.0298s0005, Araha.25286s0003, Araha.1272s0002, Araha.0173s0012, Araha.2459s0007, Araha.2637s0010, Araha.30022s0002, Araha.20098s0001, Araha.10071s0001, Araha.9515s0005, Araha.4056s0023, Araha.22931s0001, Araha.24922s0004, Araha.2148s0003, Araha.8312s0004, Araha.9848s0001,
Araha.0650s0024, Araha.7988s0004, Araha.2722s0004, Araha.13184s0018, Araha.5273s0001, Araha.1819s0002, Araha.0286s0002, Araha.18948s0002, Araha.5421s0010, Araha.17156s0001, Araha.25089s0002, Araha.10683s0005, Araha.3396s0003, Araha.0529s0013, Araha.10079s0003, Araha.44370s0001, Araha.1277s0006, Araha.2292s0010, Araha.44660s0003, Araha.35607s0008, Araha.30916s0005, Araha.0361s0006, Araha.5259s0004, Araha.2506s0002, Araha.8760s0002,
Araha.26001s0001, Araha.23328s0001, Araha.21866s0004, Araha.9672s0005, Araha.0850s0005, Araha.5777s0004, Araha.6699s0019, Araha.22650s0014, Araha.29374s0001, Araha.8439s0003, Araha.15242s0005, Araha.27696s0001, Araha.10862s0003, Araha.1918s0003, Araha.4847s0005, Araha.35607s0001, Araha.37877s0001, Araha.20298s0001, Araha.11325s0007, Araha.6751s0005, Araha.12632s0026, Araha.2605s0004, Araha.1612s0013, Araha.12732s0028, Araha.3020s0001,
Araha.3144s0001, Araha.9024s0005, Araha.3702s0005, Araha.6832s0003, Araha.37046s0001, Araha.0188s0001, Araha.23368s0001, Araha.60579s0001, Araha.6538s0007, Araha.30213s0003, Araha.2584s0001, Araha.9823s0001, Araha.3365s0017, Araha.0408s0004, Araha.6226s0001, Araha.4744s0001, Araha.21767s0001, Araha.13659s0001, Araha.34277s0001, Araha.4542s0002, Araha.15426s0002, Araha.19350s0012, Araha.14088s0008, Araha.0656s0018, Araha.33603s0001,
Araha.5264s0001, Araha.70558s0001, Araha.12597s0003, Araha.67541s0001, Araha.3451s0001, Araha.0391s0010, Araha.6032s0003, Araha.6740s0006, Araha.0898s0010, Araha.65472s0002, Araha.3578s0008, Araha.9216s0003, Araha.4965s0004, Araha.50915s0001, Araha.1612s0020, Araha.9118s0006, Araha.71098s0001, Araha.9285s0001, Araha.5929s0002, Araha.31727s0001, Araha.3273s0001, Araha.45389s0002, Araha.12210s0005, Araha.35673s0005, Araha.2214s0018,
Araha.24359s0002, Araha.1635s0002, Araha.2965s0006, Araha.5406s0006, Araha.12215s0001, Araha.3224s0011, Araha.60019s0001, Araha.3642s0003, Araha.7517s0013, Araha.3233s0002, Araha.2292s0001, Araha.68809s0001, Araha.15529s0001, Araha.50307s0002, Araha.12782s0001, Araha.11630s0008, Araha.45099s0001, Araha.22592s0003, Araha.3367s0001, Araha.2933s0002, Araha.2597s0005, Araha.12085s0005, Araha.6052s0016, Araha.48111s0001, Araha.30022s0010,
Araha.25099s0010, Araha.0086s0002, Araha.2676s0001, Araha.0074s0001, Araha.14940s0001, Araha.2594s0008, Araha.15447s0009, Araha.18134s0001, Araha.3539s0021, Araha.27218s0001, Araha.10539s0003, Araha.0765s0003, Araha.37601s0002, Araha.11825s0005, Araha.19779s0002, Araha.3365s0011, Araha.1325s0010, Araha.18004s0017, Araha.0661s0012, Araha.19554s0001, Araha.6161s0004, Araha.3916s0007, Araha.0879s0005, Araha.6120s0001, Araha.0802s0001,
Araha.4538s0014, Araha.44131s0001, Araha.12720s0005, Araha.18741s0002, Araha.2234s0001, Araha.59103s0003, Araha.5436s0002, Araha.27367s0001, Araha.6928s0003, Araha.4706s0029, Araha.43843s0003, Araha.31413s0001, Araha.30043s0007, Araha.9379s0002, Araha.4189s0008, Araha.10425s0001, Araha.33275s0001, Araha.2177s0002, Araha.42074s0002, Araha.18973s0001, Araha.28706s0002, Araha.4229s0008, Araha.46314s0002, Araha.25827s0003, Araha.11756s0421,
Araha.7759s0003, Araha.15925s0001, Araha.12397s0011, Araha.4423s0001, Araha.22287s0011, Araha.42531s0001, Araha.0602s0031, Araha.44509s0001, Araha.24282s0001, Araha.43101s0001, Araha.14341s0001, Araha.1448s0014, Araha.67914s0001, Araha.25200s0001, Araha.19559s0001, Araha.7369s0001, Araha.3093s0021, Araha.26377s0001, Araha.53526s0001, Araha.10763s0002, Araha.15973s0001, Araha.1713s0001, Araha.2490s0024, Araha.12988s0009, Araha.1474s0009,
Araha.6538s0008, Araha.6538s0006, Araha.26158s0002, Araha.4917s0001, Araha.0074s0004, Araha.14813s0016, Araha.34640s0002, Araha.56939s0001, Araha.45010s0001, Araha.8671s0011, Araha.15288s0002, Araha.5006s0007, Araha.3205s0003, Araha.1049s0008, Araha.4066s0005, Araha.9679s0003, Araha.4543s0004, Araha.16057s0005, Araha.38984s0002, Araha.2561s0009, Araha.11828s0015, Araha.0765s0002, Araha.14376s0007, Araha.7365s0003, Araha.0632s0029,
Araha.48451s0001, Araha.1852s0003, Araha.0602s0013, Araha.4647s0011, Araha.3113s0003, Araha.1988s0001, Araha.17851s0003, Araha.6900s0015, Araha.1584s0001, Araha.7537s0001, Araha.20568s0001, Araha.26186s0001, Araha.10110s0001, Araha.2637s0006, Araha.1782s0002, Araha.5997s0001, Araha.22034s0001, Araha.15732s0004, Araha.10386s0001, Araha.21305s0007, Araha.7743s0002, Araha.21834s0004, Araha.0550s0033, Araha.3806s0006, Araha.1197s0010,
Araha.6780s0003, Araha.15705s0004, Araha.15912s0001, Araha.0746s0001, Araha.1831s0001, Araha.2637s0007, Araha.29736s0002, Araha.5348s0018, Araha.10360s0001, Araha.10586s0006, Araha.2120s0004, Araha.10656s0007, Araha.10862s0009, Araha.11756s0298, Araha.13125s0002, Araha.10310s0003, Araha.69922s0001, Araha.58074s0001, Araha.11357s0001, Araha.17080s0011, Araha.5366s0002, Araha.11864s0001, Araha.69209s0001, Araha.12215s0007, Araha.43672s0002,
Araha.27069s0001, Araha.1122s0004, Araha.31732s0001, Araha.5843s0005, Araha.16719s0001, Araha.18407s0001, Araha.2878s0010, Araha.4507s0002, Araha.9087s0001, Araha.64271s0001, Araha.11782s0005, Araha.0018s0017, Araha.0286s0003, Araha.11285s0004, Araha.6970s0006, Araha.12053s0012, Araha.3091s0014, Araha.7166s0010, Araha.6424s0014, Araha.33702s0001, Araha.12072s0001, Araha.0306s0008, Araha.8590s0001, Araha.4931s0004, Araha.52102s0001,
Araha.6817s0002, Araha.5498s0024, Araha.31323s0001, Araha.24257s0005, Araha.1329s0008, Araha.15021s0003, Araha.19415s0003, Araha.9743s0007, Araha.27335s0001, Araha.6840s0001, Araha.19984s0006, Araha.63350s0001, Araha.16250s0001, Araha.51344s0001, Araha.8614s0004, Araha.1433s0006, Araha.7612s0019, Araha.2749s0002, Araha.15314s0004, Araha.1407s0048, Araha.3842s0002, Araha.27810s0001, Araha.32030s0002, Araha.41373s0003, Araha.28366s0002,
Araha.9182s0001, Araha.63848s0001, Araha.5365s0007, Araha.49920s0001, Araha.6366s0009, Araha.0482s0002, Araha.11539s0002, Araha.31974s0003, Araha.15719s0004, Araha.2368s0001, Araha.0620s0001, Araha.4531s0022, Araha.1610s0017, Araha.9032s0001, Araha.25486s0002, Araha.4309s0009, Araha.2474s0013, Araha.63600s0001, Araha.8450s0001, Araha.0091s0004, Araha.11201s0002, Araha.7837s0016, Araha.14366s0004, Araha.46532s0001, Araha.8413s0003,
Araha.21360s0002, Araha.25491s0002, Araha.2637s0021, Araha.4092s0005, Araha.7254s0003, Araha.11127s0004, Araha.25974s0004, Araha.2901s0008, Araha.8689s0006, Araha.5305s0001, Araha.6970s0015, Araha.29161s0006, Araha.5599s0008, Araha.11756s0113, Araha.17006s0009, Araha.15651s0001, Araha.13116s0006, Araha.4425s0013, Araha.5605s0002, Araha.14704s0001, Araha.2152s0027, Araha.3696s0022, Araha.21527s0001, Araha.8306s0012, Araha.45956s0001,
Araha.7837s0017, Araha.11737s0014, Araha.17479s0004, Araha.4629s0002, Araha.8477s0001, Araha.13259s0001, Araha.8952s0005, Araha.46613s0001, Araha.9431s0001, Araha.17376s0002, Araha.18829s0001, Araha.27481s0001, Araha.4880s0001, Araha.4820s0008, Araha.31329s0003, Araha.30780s0001, Araha.19218s0006, Araha.44658s0002, Araha.4857s0001, Araha.43037s0001, Araha.8729s0003, Araha.13184s0017, Araha.28220s0001, Araha.34065s0004, Araha.44524s0002,
Araha.5353s0002, Araha.6282s0002, Araha.4744s0008, Araha.3403s0035, Araha.3199s0022, Araha.11074s0003, Araha.3113s0002, Araha.5052s0006, Araha.60927s0001, Araha.0391s0002, Araha.12231s0002, Araha.35765s0001, Araha.8092s0019, Araha.14540s0006, Araha.39953s0003, Araha.12428s0010, Araha.24636s0001, Araha.13212s0001, Araha.3365s0002, Araha.1084s0038, Araha.17796s0001, Araha.4575s0011, Araha.7837s0005, Araha.0971s0019, Araha.4531s0016,
Araha.8378s0009, Araha.23508s0001, Araha.21305s0003, Araha.6547s0002, Araha.2310s0003, Araha.16614s0001, Araha.3067s0005, Araha.7189s0005, Araha.3403s0042, Araha.51494s0006, Araha.39224s0001, Araha.51012s0001, Araha.3152s0003, Araha.59708s0001, Araha.71292s0001, Araha.2506s0018, Araha.28226s0001, Araha.65654s0003, Araha.1135s0006, Araha.2985s0001, Araha.27173s0006, Araha.16874s0003, Araha.8678s0006, Araha.30072s0001, Araha.6629s0003,
Araha.25686s0001, Araha.3066s0001, Araha.3696s0015, Araha.3367s0002, Araha.4496s0001, Araha.2546s0002, Araha.12732s0002, Araha.5438s0006, Araha.16525s0008, Araha.9836s0002, Araha.24257s0004, Araha.5715s0001, Araha.1644s0004, Araha.4168s0006, Araha.8614s0010, Araha.16324s0001, Araha.9027s0002, Araha.11129s0004, Araha.9614s0010, Araha.14846s0002, Araha.7166s0008, Araha.47465s0001, Araha.12397s0009, Araha.20392s0005, Araha.31151s0001,
Araha.1995s0001, Araha.9214s0002, Araha.11688s0001, Araha.2749s0001, Araha.12769s0005, Araha.35441s0001, Araha.2321s0007, Araha.1657s0011, Araha.2821s0006, Araha.2722s0003, Araha.17573s0003, Araha.46557s0001, Araha.44660s0002, Araha.5534s0005, Araha.57849s0001, Araha.2017s0001, Araha.6824s0011, Araha.2878s0027, Araha.14473s0004, Araha.7406s0025, Araha.4542s0001, Araha.7402s0003, Araha.7337s0001, Araha.32703s0002, Araha.8578s0003,
Araha.19087s0004, Araha.26563s0005, Araha.8913s0001, Araha.12073s0005, Araha.15560s0004, Araha.52607s0002, Araha.8678s0005, Araha.33192s0001, Araha.4010s0003, Araha.52271s0001, Araha.18842s0009, Araha.56292s0002, Araha.4660s0003, Araha.56160s0001, Araha.16337s0001, Araha.0846s0002, Araha.0018s0025, Araha.24175s0001, Araha.5777s0003, Araha.4538s0006, Araha.8974s0008, Araha.11196s0005, Araha.10572s0003, Araha.1403s0012, Araha.4197s0008,
Araha.4429s0001, Araha.0297s0006, Araha.4197s0022, Araha.56490s0001, Araha.7365s0001, Araha.10564s0007, Araha.18658s0004, Araha.0074s0003, Araha.8056s0003, Araha.4538s0032, Araha.11201s0007, Araha.45788s0001, Araha.2637s0022, Araha.12795s0003, Araha.0656s0017, Araha.7691s0001, Araha.7961s0001, Araha.5348s0009, Araha.0028s0010, Araha.33986s0005, Araha.26234s0001, Araha.7363s0002, Araha.3702s0006, Araha.25131s0001, Araha.1295s0017,
Araha.61402s0001, Araha.2133s0002, Araha.61720s0001, Araha.12871s0001, Araha.18448s0004, Araha.46505s0001, Araha.11000s0001, Araha.48675s0009, Araha.27173s0007, Araha.26186s0006, Araha.7802s0004, Araha.0687s0004, Araha.6282s0004, Araha.6847s0003, Araha.0687s0003, Araha.4416s0003, Araha.12085s0004, Araha.44080s0002, Araha.9710s0001, Araha.2190s0007, Araha.29284s0004, Araha.49774s0001, Araha.18528s0003, Araha.6938s0002, Araha.35070s0002,
Araha.7837s0002, Araha.11496s0001, Araha.12215s0010, Araha.2232s0006, Araha.4704s0002, Araha.5103s0004, Araha.0838s0001, Araha.71256s0001, Araha.9424s0006, Araha.11664s0008, Araha.10139s0009, Araha.4747s0002, Araha.45701s0001, Araha.40087s0001, Araha.65387s0001, Araha.4168s0009, Araha.14782s0003, Araha.12125s0001, Araha.0173s0006, Araha.3224s0012, Araha.0378s0001, Araha.24158s0008, Araha.27014s0002, Araha.9507s0011, Araha.67621s0002,
Araha.59191s0002, Araha.12824s0002, Araha.28168s0001, Araha.5680s0001, Araha.4706s0026, Araha.29571s0001, Araha.9617s0010, Araha.7784s0001, Araha.7747s0009, Araha.54975s0001, Araha.14319s0005, Araha.2000s0003, Araha.3802s0008, Araha.3425s0002, Araha.15560s0005, Araha.10371s0010, Araha.6970s0009, Araha.40010s0002, Araha.20758s0003, Araha.0395s0006, Araha.25787s0001, Araha.10656s0008, Araha.6502s0002, Araha.17172s0001, Araha.70655s0001,
Araha.16722s0001, Araha.13962s0001, Araha.19845s0014, Araha.4507s0003, Araha.5499s0001, Araha.1062s0002, Araha.10294s0031, Araha.38479s0009, Araha.9057s0002, Araha.20058s0003, Araha.3105s0020, Araha.17306s0004, Araha.1610s0023, Araha.28977s0002, Araha.7767s0009, Araha.52896s0001, Araha.3331s0004, Araha.27426s0002, Araha.10817s0001, Araha.7691s0002, Araha.5856s0010, Araha.35031s0001, Araha.2301s0001, Araha.1545s0009, Araha.64547s0001,
Araha.6951s0002, Araha.22119s0003, Araha.10455s0001, Araha.6915s0005, Araha.0656s0019, Araha.23444s0004, Araha.22411s0001, Araha.0391s0009, Araha.6396s0013, Araha.26860s0005, Araha.1971s0007, Araha.43496s0002, Araha.3806s0005, Araha.62291s0001, Araha.22650s0013, Araha.12824s0005, Araha.39200s0002, Araha.37601s0003, Araha.17613s0001, Araha.32009s0001, Araha.12053s0013, Araha.2395s0003, Araha.6352s0003, Araha.17390s0004, Araha.67201s0001,
Araha.5150s0018, Araha.15626s0002, Araha.14547s0001, Araha.22349s0005, Araha.6872s0007, Araha.3398s0006, Araha.0550s0016, Araha.3948s0010, Araha.10286s0003, Araha.22227s0001, Araha.0407s0002, Araha.6111s0001, Araha.3702s0013, Araha.30686s0001, Araha.0403s0010, Araha.9424s0005, Araha.27797s0006, Araha.51008s0001, Araha.5259s0003, Araha.28487s0002, Araha.2933s0007, Araha.61505s0001, Araha.12643s0002, Araha.38345s0001, Araha.4066s0006,
Araha.1988s0003, Araha.3425s0001, Araha.7989s0008, Araha.5635s0004, Araha.21983s0003, Araha.4425s0017, Araha.2152s0012, Araha.2190s0005, Araha.55561s0001, Araha.22112s0002, Araha.48675s0015, Araha.1421s0012, Araha.20800s0006, Araha.4262s0010, Araha.4837s0005, Araha.17083s0003, Araha.22999s0002, Araha.10230s0006, Araha.32915s0001, Araha.26508s0001, Araha.21866s0003, Araha.63847s0001, Araha.25299s0020, Araha.50049s0001, Araha.56499s0001,
Araha.15624s0001, Araha.9515s0006, Araha.0897s0006, Araha.25144s0001, Araha.2822s0003, Araha.9642s0002, Araha.33049s0013, Araha.4531s0017, Araha.4729s0001, Araha.22779s0004, Araha.7517s0008, Araha.6334s0005, Araha.11551s0024, Araha.39975s0001, Araha.11372s0005, Araha.10304s0006, Araha.12732s0010, Araha.4881s0017, Araha.23617s0001, Araha.20565s0001, Araha.63261s0001, Araha.35673s0002, Araha.18229s0006, Araha.6022s0005, Araha.18456s0003,
Araha.3433s0004, Araha.13945s0001, Araha.3105s0049, Araha.2878s0023, Araha.23208s0011, Araha.0602s0029, Araha.13738s0002, Araha.0437s0010, Araha.50124s0001, Araha.45976s0002, Araha.16798s0003, Araha.10766s0010, Araha.11228s0001, Araha.15791s0002, Araha.2765s0001, Araha.1852s0002, Araha.16923s0002, Araha.13672s0005, Araha.0323s0009, Araha.4196s0002, Araha.51855s0001, Araha.24506s0003, Araha.5006s0009, Araha.49900s0001, Araha.27014s0003,
Araha.1984s0002, Araha.8689s0022, Araha.36547s0001, Araha.18909s0002, Araha.55270s0002, Araha.41447s0001, Araha.29284s0003, Araha.0709s0007, Araha.55135s0002, Araha.24002s0001, Araha.21305s0004, Araha.10007s0003, Araha.2816s0005, Araha.23599s0007, Araha.6832s0002, Araha.5843s0001, Araha.2722s0011, Araha.11100s0001, Araha.30709s0003, Araha.1264s0005, Araha.40091s0001, Araha.7683s0005, Araha.0746s0006, Araha.33550s0003, Araha.27854s0001,
Araha.1164s0003, Araha.3578s0006, Araha.5323s0008, Araha.14540s0001, Araha.12661s0006, Araha.0214s0001, Araha.1482s0005, Araha.8337s0001, Araha.21076s0001, Araha.28595s0001, Araha.3358s0003, Araha.7837s0023, Araha.8775s0008, Araha.2637s0011, Araha.7580s0001, Araha.11355s0005, Araha.10590s0006, Araha.11658s0006, Araha.0297s0002, Araha.2084s0008, Araha.16377s0001, Araha.34079s0002, Araha.17080s0013, Araha.25656s0001, Araha.4203s0004,
Araha.13525s0004, Araha.5579s0003, Araha.14772s0001, Araha.7928s0003, Araha.27788s0002, Araha.44052s0001, Araha.2306s0001, Araha.6074s0006, Araha.6841s0005, Araha.14898s0003, Araha.0091s0013, Araha.18890s0004, Araha.1117s0001, Araha.2759s0005, Araha.2687s0011, Araha.15626s0001, Araha.2717s0007, Araha.11756s0251, Araha.29736s0003, Araha.30494s0001, Araha.9394s0004, Araha.49879s0012, Araha.3105s0053, Araha.25827s0001, Araha.4940s0014,
Araha.1138s0026, Araha.15988s0001, Araha.9057s0006, Araha.45365s0001, Araha.34053s0001, Araha.7517s0006, Araha.5340s0001, Araha.0018s0018, Araha.24506s0007, Araha.57496s0004, Araha.52989s0002, Araha.8689s0023, Araha.1644s0003, Araha.27186s0002, Araha.6352s0002, Araha.25299s0010, Araha.14256s0002, Araha.8056s0002, Araha.39155s0002, Araha.9089s0003, Araha.52945s0001, Araha.11287s0002, Araha.0049s0014, Araha.44556s0003, Araha.30214s0003,
Araha.9576s0004, Araha.0881s0012, Araha.1311s0001, Araha.5526s0004, Araha.2490s0011, Araha.11615s0004, Araha.11246s0001, Araha.11582s0002, Araha.18315s0001, Araha.6003s0009, Araha.17406s0001, Araha.8967s0006, Araha.50723s0001, Araha.4092s0018, Araha.16874s0002, Araha.0395s0009, Araha.8819s0003, Araha.0620s0012, Araha.28413s0002, Araha.0305s0002, Araha.4883s0002, Araha.0783s0001, Araha.19157s0009, Araha.25593s0003, Araha.0138s0018,
Araha.12450s0008, Araha.15719s0009, Araha.15021s0004, Araha.4203s0002, Araha.5551s0004, Araha.26329s0002, Araha.0323s0005, Araha.48122s0001, Araha.3147s0003, Araha.8331s0001, Araha.12795s0010, Araha.7904s0014, Araha.20460s0002, Araha.18937s0002, Araha.1573s0001, Araha.16313s0002, Araha.5579s0002, Araha.3287s0007, Araha.49158s0001, Araha.4706s0027, Araha.4433s0004, Araha.6970s0010, Araha.15705s0005, Araha.10191s0003, Araha.8266s0004,
Araha.30824s0001, Araha.4956s0006, Araha.31166s0004, Araha.13847s0002, Araha.28382s0002, Araha.23599s0003, Araha.65484s0001, Araha.28557s0003, Araha.35629s0001, Araha.2847s0002, Araha.33297s0001, Araha.2719s0006, Araha.15719s0010, Araha.65472s0001, Araha.20073s0005, Araha.30944s0001, Araha.10341s0001, Araha.4860s0014, Araha.36593s0001, Araha.7166s0002, Araha.51484s0002, Araha.2504s0013, Araha.6616s0003, Araha.1420s0017, Araha.11615s0003,
Araha.4429s0004, Araha.9614s0005, Araha.22556s0003, Araha.34731s0001, Araha.24237s0008, Araha.41597s0003, Araha.3616s0001, Araha.68329s0001, Araha.10844s0001, Araha.60068s0002, Araha.16076s0001, Araha.12643s0001, Araha.28836s0001, Araha.54390s0002, Araha.25089s0009, Araha.2190s0004, Araha.6556s0001, Araha.13125s0003, Araha.70070s0001, Araha.14286s0004, Araha.13863s0006, Araha.1089s0008, Araha.3209s0001, Araha.8553s0001, Araha.24867s0003,
Araha.38918s0003, Araha.15719s0011, Araha.10595s0001, Araha.37876s0002, Araha.20330s0002, Araha.18825s0002, Araha.5131s0005, Araha.24621s0002, Araha.10953s0002, Araha.64244s0001, Araha.33728s0004, Araha.31537s0001, Araha.40276s0001, Araha.6161s0009, Araha.12798s0020, Araha.6095s0004, Araha.27530s0002, Araha.1045s0001, Araha.34716s0001, Araha.62927s0003, Araha.68196s0002, Araha.0118s0009, Araha.14182s0005, Araha.6467s0015, Araha.5715s0008,
Araha.2415s0005, Araha.17452s0007, Araha.9450s0003, Araha.28070s0001, Araha.15627s0009, Araha.2214s0001, Araha.6019s0003, Araha.60175s0003, Araha.44968s0001, Araha.64534s0001, Araha.4185s0002, Araha.47651s0003, Araha.2474s0008, Araha.27544s0005, Araha.64171s0001, Araha.2389s0026, Araha.4429s0005, Araha.3712s0002, Araha.38372s0002, Araha.10461s0001, Araha.13526s0004, Araha.2722s0017, Araha.63114s0001, Araha.11377s0002, Araha.10789s0003,
Araha.61967s0001, Araha.24059s0001, Araha.9182s0011, Araha.12369s0008, Araha.3205s0028, Araha.58130s0001, Araha.63487s0002, Araha.3093s0025, Araha.35998s0002, Araha.18459s0016, Araha.10262s0004, Araha.3091s0016, Araha.33992s0002, Araha.2232s0002, Araha.23368s0006, Araha.9027s0001, Araha.32519s0004, Araha.2120s0005, Araha.56292s0001, Araha.6604s0001, Araha.3659s0006, Araha.19571s0001, Araha.1510s0003, Araha.22287s0008, Araha.57496s0003,
Araha.5826s0004, Araha.0557s0002, Araha.9585s0006, Araha.26225s0001, Araha.5644s0009, Araha.1435s0013, Araha.9672s0004, Araha.10499s0006, Araha.23810s0003, Araha.3451s0022, Araha.17616s0010, Araha.18394s0003, Araha.35673s0003, Araha.5438s0005, Araha.32546s0006, Araha.8148s0008, Araha.1084s0055, Araha.21982s0001, Araha.2773s0027, Araha.21478s0001, Araha.1597s0001, Araha.10844s0002, Araha.20685s0001, Araha.49879s0018, Araha.5686s0003,
Araha.9059s0005, Araha.25676s0010, Araha.48579s0001, Araha.24038s0001, Araha.13660s0012, Araha.64308s0001, Araha.0439s0004, Araha.0632s0004, Araha.31151s0002, Araha.5078s0002, Araha.5002s0002, Araha.7999s0002, Araha.45767s0001, Araha.32691s0008, Araha.2506s0009, Araha.59093s0001, Araha.64645s0001, Araha.14319s0008, Araha.7068s0001, Araha.2866s0016, Araha.12605s0003, Araha.1906s0008, Araha.4425s0006, Araha.5540s0003, Araha.6161s0003,
Araha.9394s0005, Araha.3539s0020, Araha.16573s0002, Araha.4747s0003, Araha.29195s0001, Araha.55507s0002, Araha.33366s0002, Araha.11357s0010, Araha.17080s0003, Araha.3284s0013, Araha.1735s0005, Araha.12066s0001, Araha.6317s0002, Araha.69271s0001, Araha.17851s0004, Araha.19321s0009, Araha.53973s0001, Araha.0395s0008, Araha.3093s0008, Araha.1483s0005, Araha.12494s0006, Araha.36939s0001, Araha.3864s0007, Araha.14926s0004, Araha.12076s0004,
Araha.13488s0001, Araha.11451s0002, Araha.2117s0010, Araha.12661s0005, Araha.6606s0001, Araha.16782s0002, Araha.34948s0001, Araha.6034s0001, Araha.3093s0020, Araha.35534s0001, Araha.36627s0003, Araha.17172s0004, Araha.6174s0010, Araha.35435s0001, Araha.5054s0002, Araha.4657s0005, Araha.2120s0007, Araha.19205s0003, Araha.42538s0001, Araha.31379s0006, Araha.7767s0003, Araha.14007s0014, Araha.10086s0002, Araha.38299s0001, Araha.16481s0001,
Araha.7188s0002, Araha.14723s0003, Araha.10518s0008, Araha.8092s0014, Araha.12732s0009, Araha.30886s0002, Araha.9992s0004, Araha.13195s0001, Araha.11084s0002, Araha.18319s0002, Araha.37396s0001, Araha.14871s0002, Araha.3152s0002, Araha.12210s0007, Araha.9925s0004, Araha.48848s0001, Araha.3864s0008, Araha.22300s0004, Araha.33728s0003, Araha.5892s0001, Araha.14073s0002, Araha.22473s0001, Araha.63487s0001, Araha.10772s0008, Araha.7400s0001,
Araha.1184s0001, Araha.41179s0003, Araha.0765s0006, Araha.12285s0008, Araha.0792s0001, Araha.2389s0004, Araha.31379s0002, Araha.10079s0010, Araha.1871s0011, Araha.35637s0001, Araha.1138s0024, Araha.41031s0004, Araha.67943s0001, Araha.1196s0002, Araha.10973s0007, Araha.5006s0008, Araha.7399s0004, Araha.64107s0001, Araha.1865s0008, Araha.4174s0005, Araha.3124s0001, Araha.21185s0003, Araha.3539s0023, Araha.14374s0003, Araha.13672s0007,
Araha.10772s0007, Araha.29736s0001, Araha.4024s0015, Araha.10463s0007, Araha.14645s0001, Araha.14319s0006, Araha.8309s0003, Araha.4931s0005, Araha.4538s0030, Araha.16445s0002, Araha.14034s0014, Araha.20765s0005, Araha.14266s0001, Araha.0491s0001, Araha.22556s0006, Araha.6396s0005, Araha.3365s0001, Araha.26563s0006, Araha.5376s0001, Araha.13676s0002, Araha.3182s0001, Araha.29284s0009, Araha.9032s0003, Araha.43003s0001, Araha.10959s0002,
Araha.1975s0002, Araha.11737s0001, Araha.10007s0001, Araha.55135s0001, Araha.17879s0003, Araha.23444s0001, Araha.3597s0017, Araha.41843s0002, Araha.42864s0002, Araha.15627s0018, Araha.2190s0008, Araha.4747s0017, Araha.14411s0002, Araha.65170s0005, Araha.72421s0001, Araha.14088s0001, Araha.3093s0022, Araha.11900s0007, Araha.14084s0002, Araha.2506s0011, Araha.31158s0003, Araha.1918s0008, Araha.4968s0013, Araha.28327s0003, Araha.13184s0019,
Araha.0661s0015, Araha.22350s0003, Araha.6174s0032, Araha.17843s0002, Araha.18631s0001, Araha.6791s0001, Araha.36085s0001, Araha.27603s0003, Araha.1252s0012, Araha.15627s0024, Araha.0971s0014, Araha.12168s0004, Araha.28039s0006, Araha.6040s0005, Araha.0509s0002, Araha.5280s0003, Araha.1657s0012, Araha.3111s0008, Araha.34599s0002, Araha.6249s0007, Araha.4751s0001, Araha.7305s0003, Araha.23460s0002, Araha.25311s0001, Araha.14034s0008,
Araha.9694s0001, Araha.4092s0006, Araha.2541s0016, Araha.25978s0004, Araha.4425s0014, Araha.7528s0002, Araha.12605s0013, Araha.9087s0015, Araha.8443s0001, Araha.9315s0003, Araha.19195s0001, Araha.7761s0002, Araha.5796s0002, Araha.19868s0002, Araha.43177s0001, Araha.13672s0002, Araha.2597s0009, Araha.0656s0013, Araha.4882s0001, Araha.40300s0001, Araha.0656s0015, Araha.14770s0001, Araha.1138s0023, Araha.5836s0002, Araha.61906s0001,
Araha.10219s0010, Araha.5777s0002, Araha.5004s0002, Araha.9429s0003, Araha.33366s0005, Araha.24753s0001, Araha.3696s0003, Araha.2321s0002, Araha.43886s0001, Araha.3034s0038, Araha.39256s0001, Araha.20846s0002, Araha.25486s0003, Araha.1503s0009, Araha.6929s0001, Araha.12798s0019, Araha.0297s0007, Araha.4747s0014, Araha.9743s0001, Araha.15942s0001, Araha.6580s0001, Araha.4566s0001, Araha.5354s0003, Araha.27339s0001, Araha.28134s0001,
Araha.36739s0002, Araha.12732s0020, Araha.5635s0003, Araha.0513s0004, Araha.1412s0005, Araha.16313s0001, Araha.25299s0012

Regulon: Araha.1197s0011 targets
